IMP biosynthesis via de novo pathway in Holzapfeliella floricola DSM 23037 = JCM 16512

Class: Purine metabolism. Proteins placed by automatic annotation (unreviewed entries).

Sub-pathway: IMP from 5-formamido-1-(5-phospho-D-ribosyl)imidazole-4-carboxamide
Step 1 of 1: IMP cyclohydrolase (EC 3.5.4.10); phosphoribosylaminoimidazolecarboxamide formyltransferase (EC 2.1.2.3). Genes: purH (FC86_GL000490, A0A0R2DL95)
  IMP + H2O = 5-formamido-1-(5-phospho-D-ribosyl)imidazole-4-carboxamide [RHEA:18445]
  (6R)-10-formyltetrahydrofolate + 5-amino-1-(5-phospho-beta-D-ribosyl)imidazole-4-carboxamide = 5-formamido-1-(5-phospho-D-ribosyl)imidazole-4-carboxamide + (6S)-5,6,7,8-tetrahydrofolate [RHEA:22192]

Sub-pathway: N(1)-(5-phospho-D-ribosyl)glycinamide from 5-phospho-alpha-D-ribose 1-diphosphate
Step 1 of 2: amidophosphoribosyltransferase (EC 2.4.2.14). Genes: purF (FC86_GL000493, A0A0R2DIR8)
  5-phospho-beta-D-ribosylamine + L-glutamate + diphosphate = 5-phospho-alpha-D-ribose 1-diphosphate + L-glutamine + H2O [RHEA:14905]
Step 2 of 2: phosphoribosylamine--glycine ligase (EC 6.3.4.13). Genes: purD (FC86_GL000489, A0A0R2DU35)
  5-phospho-beta-D-ribosylamine + glycine + ATP = N(1)-(5-phospho-beta-D-ribosyl)glycinamide + ADP + phosphate + H(+) [RHEA:17453]

Sub-pathway: N(2)-formyl-N(1)-(5-phospho-D-ribosyl)glycinamide from N(1)-(5-phospho-D-ribosyl)glycinamide (10-formyl THF route)
Step 1 of 1: phosphoribosylglycinamide formyltransferase 1 (EC 2.1.2.2). Genes: purN (FC86_GL000491, A0A0R2DTX9)
  N(1)-(5-phospho-beta-D-ribosyl)glycinamide + (6R)-10-formyltetrahydrofolate = N(2)-formyl-N(1)-(5-phospho-beta-D-ribosyl)glycinamide + (6S)-5,6,7,8-tetrahydrofolate + H(+) [RHEA:15053]

Sub-pathway: 5-amino-1-(5-phospho-D-ribosyl)imidazole from N(2)-formyl-N(1)-(5-phospho-D-ribosyl)glycinamide
Step 1 of 2: phosphoribosylformylglycinamidine synthase (EC 6.3.5.3). Genes: purL (FC86_GL000494, A0A0R2DIQ1), purS (FC86_GL000496, A0A0R2DIS2)
  N(2)-formyl-N(1)-(5-phospho-beta-D-ribosyl)glycinamide + L-glutamine + ATP + H2O = 2-formamido-N(1)-(5-O-phospho-beta-D-ribosyl)acetamidine + L-glutamate + ADP + phosphate + H(+) [RHEA:17129]
Step 1 of 2: phosphoribosylformylglycinamidine synthase (EC 6.3.5.3); glutaminase (EC 3.5.1.2). Genes: purQ (FC86_GL000495, A0A0R2DIP8)
  N(2)-formyl-N(1)-(5-phospho-beta-D-ribosyl)glycinamide + L-glutamine + ATP + H2O = 2-formamido-N(1)-(5-O-phospho-beta-D-ribosyl)acetamidine + L-glutamate + ADP + phosphate + H(+) [RHEA:17129]
  L-glutamine + H2O = L-glutamate + NH4(+) [RHEA:15889]
Step 2 of 2: phosphoribosylformylglycinamidine cyclo-ligase (EC 6.3.3.1). Genes: purM (FC86_GL000492, A0A0R2DUS7)
  2-formamido-N(1)-(5-O-phospho-beta-D-ribosyl)acetamidine + ATP = 5-amino-1-(5-phospho-beta-D-ribosyl)imidazole + ADP + phosphate + H(+) [RHEA:23032]

Sub-pathway: 5-amino-1-(5-phospho-D-ribosyl)imidazole-4-carboxylate from 5-amino-1-(5-phospho-D-ribosyl)imidazole (N5-CAIR route)
Step 1 of 2: 5-(carboxyamino)imidazole ribonucleotide synthase (EC 6.3.4.18). Genes: purK (FC86_GL000498, A0A0R2DKH9)
  5-amino-1-(5-phospho-beta-D-ribosyl)imidazole + hydrogencarbonate + ATP = 5-carboxyamino-1-(5-phospho-D-ribosyl)imidazole + ADP + phosphate + 2 H(+) [RHEA:19317]
Step 2 of 2: 5-(carboxyamino)imidazole ribonucleotide mutase (EC 5.4.99.18). Genes: purE (FC86_GL000499, A0A0R2DV45)
  5-carboxyamino-1-(5-phospho-D-ribosyl)imidazole + H(+) = 5-amino-1-(5-phospho-D-ribosyl)imidazole-4-carboxylate [RHEA:13193]

Sub-pathway: 5-amino-1-(5-phospho-D-ribosyl)imidazole-4-carboxamide from 5-amino-1-(5-phospho-D-ribosyl)imidazole-4-carboxylate
Step 1 of 2: phosphoribosylaminoimidazolesuccinocarboxamide synthase (EC 6.3.2.6). Genes: purC (FC86_GL000497, A0A0R2DIS4)
  5-amino-1-(5-phospho-D-ribosyl)imidazole-4-carboxylate + L-aspartate + ATP = (2S)-2-[5-amino-1-(5-phospho-beta-D-ribosyl)imidazole-4-carboxamido]succinate + ADP + phosphate + 2 H(+) [RHEA:22628]
Step 2 of 2: adenylosuccinate lyase (EC 4.3.2.2). Genes: FC86_GL000192 (A0A0R2DM34)
  (2S)-2-[5-amino-1-(5-phospho-beta-D-ribosyl)imidazole-4-carboxamido]succinate = 5-amino-1-(5-phospho-beta-D-ribosyl)imidazole-4-carboxamide + fumarate [RHEA:23920]
  N(6)-(1,2-dicarboxyethyl)-AMP = fumarate + AMP [RHEA:16853]
